# Terpenoid backbone biosynthesis - Methylomusa anaerophila
KEGG pathway mana00900
Organism: Methylomusa anaerophila (Prokaryotes > Bacteria > other Bacillota > Methylomusa)
Projected from a reference pathway through KEGG orthologs, so not all of it need apply to this organism.
Class: Metabolism > Metabolism of terpenoids and polyketides

Terpenoids, also known as isoprenoids, are a large class of natural products consisting of isoprene (C5) units. There are two biosynthetic pathways, the mevalonate pathway and the non-mevalonate pathway or the MEP/DOXP pathway, for the terpenoid building blocks: isopentenyl diphosphate (IPP) and dimethylallyl diphosphate (DMAPP). The action of prenyltransferases then generates higher-order building blocks: geranyl diphosphate (GPP), farsenyl diphosphate (FPP), and geranylgeranyl diphosphate (GGPP), which are the precursors of monoterpenoids (C10), sesquiterpenoids (C15), and diterpenoids (C20), respectively. Condensation of these building blocks gives rise to the precursors of sterols (C30) and carotenoids (C40). The MEP/DOXP pathway is absent in higher animals and fungi, but in green plants the MEP/DOXP and mevalonate pathways co-exist in separate cellular compartments. The MEP/DOXP pathway, operating in the plastids, is responsible for the formation of essential oil monoterpenes and linalyl acetate, some sesquiterpenes, diterpenes, and carotenoids and phytol. The mevalonate pathway, operating in the cytosol, gives rise to triterpenes, sterols, and most sesquiterpenes.

C5 isoprenoid biosynthesis, non-mevalonate pathway (module M00096, complete in this genome)
(1) D-Glyceraldehyde 3-phosphate + Pyruvate <=> 1-Deoxy-D-xylulose 5-phosphate. Pyruvate + D-Glyceraldehyde 3-phosphate <=> 1-Deoxy-D-xylulose 5-phosphate + CO2 (R05636, EC 2.2.1.7). Catalysed by 1-deoxy-D-xylulose-5-phosphate synthase: dxs_2 (MAMMFC1_03632).
(2) 1-Deoxy-D-xylulose 5-phosphate => 2-C-Methyl-D-erythritol 4-phosphate. 2-C-Methyl-D-erythritol 4-phosphate + NADP+ <=> 1-Deoxy-D-xylulose 5-phosphate + NADPH + H+ (R05688, EC 1.1.1.267). Catalysed by 1-deoxy-D-xylulose-5-phosphate reductoisomerase: dxr (MAMMFC1_03855).
(3) 2-C-Methyl-D-erythritol 4-phosphate => 4-(Cytidine 5'-diphospho)-2-C-methyl-D-erythritol. 2-C-Methyl-D-erythritol 4-phosphate + CTP <=> 4-(Cytidine 5'-diphospho)-2-C-methyl-D-erythritol + Diphosphate (R05633, EC 2.7.7.60). Catalysed by 2-C-methyl-D-erythritol 4-phosphate cytidylyltransferase / 2-C-methyl-D-erythritol 2,4-cyclodiphosphate synthase: ispDF (MAMMFC1_02003).
(4) 4-(Cytidine 5'-diphospho)-2-C-methyl-D-erythritol => 2-Phospho-4-(cytidine 5'-diphospho)-2-C-methyl-D-erythritol. 4-(Cytidine 5'-diphospho)-2-C-methyl-D-erythritol + ATP <=> 2-Phospho-4-(cytidine 5'-diphospho)-2-C-methyl-D-erythritol + ADP (R05634, EC 2.7.1.148). Catalysed by 4-diphosphocytidyl-2-C-methyl-D-erythritol kinase: ispE (MAMMFC1_00956).
(5) 2-Phospho-4-(cytidine 5'-diphospho)-2-C-methyl-D-erythritol => 2-C-Methyl-D-erythritol 2,4-cyclodiphosphate. 2-Phospho-4-(cytidine 5'-diphospho)-2-C-methyl-D-erythritol <=> 2-C-Methyl-D-erythritol 2,4-cyclodiphosphate + CMP (R05637, EC 4.6.1.12). Catalysed by 2-C-methyl-D-erythritol 4-phosphate cytidylyltransferase / 2-C-methyl-D-erythritol 2,4-cyclodiphosphate synthase: ispDF.
(6) 2-C-Methyl-D-erythritol 2,4-cyclodiphosphate => 1-Hydroxy-2-methyl-2-butenyl 4-diphosphate. 2-C-Methyl-D-erythritol 2,4-cyclodiphosphate + 2 Reduced ferredoxin <=> 1-Hydroxy-2-methyl-2-butenyl 4-diphosphate + H2O + 2 Oxidized ferredoxin (R08689, EC 1.17.7.1). Catalysed by (E)-4-hydroxy-3-methylbut-2-enyl-diphosphate synthase: ispG (MAMMFC1_03853). Alternatively: 1-Hydroxy-2-methyl-2-butenyl 4-diphosphate + H2O + Oxidized flavodoxin <=> 2-C-Methyl-D-erythritol 2,4-cyclodiphosphate + Reduced flavodoxin (R10859, EC 1.17.7.3). Catalysed by (E)-4-hydroxy-3-methylbut-2-enyl-diphosphate synthase: ispG.
(7) 1-Hydroxy-2-methyl-2-butenyl 4-diphosphate => Isopentenyl diphosphate. 1-Hydroxy-2-methyl-2-butenyl 4-diphosphate + 2 Reduced ferredoxin + 2 H+ <=> Isopentenyl diphosphate + 2 Oxidized ferredoxin + H2O (R05884, EC 1.17.7.4). Catalysed by 4-hydroxy-3-methylbut-2-en-1-yl diphosphate reductase: MAMMFC1_03681.
(8) Isopentenyl diphosphate <=> Dimethylallyl diphosphate (R01123, EC 5.3.3.2). Catalysed by isopentenyl-diphosphate Delta-isomerase: fni (MAMMFC1_03682).

C10-C20 isoprenoid biosynthesis, bacteria (module M00364, complete in this genome)
(1) Dimethylallyl diphosphate + Isopentenyl diphosphate => Geranyl diphosphate. Dimethylallyl diphosphate + Isopentenyl diphosphate <=> Diphosphate + Geranyl diphosphate (R01658, EC 2.5.1.1). Catalysed by geranylgeranyl diphosphate synthase, type II: MAMMFC1_03630.
(2) Geranyl diphosphate + Isopentenyl diphosphate => trans,trans-Farnesyl diphosphate. Geranyl diphosphate + Isopentenyl diphosphate <=> Diphosphate + trans,trans-Farnesyl diphosphate (R02003, EC 2.5.1.10). Catalysed by geranylgeranyl diphosphate synthase, type II: MAMMFC1_03630.
(3) trans,trans-Farnesyl diphosphate + Isopentenyl diphosphate => Geranylgeranyl diphosphate. trans,trans-Farnesyl diphosphate + Isopentenyl diphosphate <=> Diphosphate + Geranylgeranyl diphosphate (R02061, EC 2.5.1.29). Catalysed by geranylgeranyl diphosphate synthase, type II: MAMMFC1_03630.

Further reactions
* trans-Anhydromevalonate 5-phosphate => Isopentenyl phosphate. trans-Anhydromevalonate 5-phosphate <=> Isopentenyl phosphate + CO2 (R12895, EC 4.1.1.126). Catalysed by flavin prenyltransferase: MAMMFC1_03018.
* 1-Hydroxy-2-methyl-2-butenyl 4-diphosphate => Dimethylallyl diphosphate. Dimethylallyl diphosphate + 2 Oxidized ferredoxin + H2O <=> 1-Hydroxy-2-methyl-2-butenyl 4-diphosphate + 2 Reduced ferredoxin + 2 H+ (R08210, EC 1.17.7.4). Catalysed by 4-hydroxy-3-methylbut-2-en-1-yl diphosphate reductase: MAMMFC1_03681.
* trans,trans-Farnesyl diphosphate => di-trans,poly-cis-Undecaprenyl diphosphate. trans,trans-Farnesyl diphosphate + 8 Isopentenyl diphosphate <=> di-trans,poly-cis-Undecaprenyl diphosphate + 8 Diphosphate (R06447, EC 2.5.1.31). Catalysed by undecaprenyl diphosphate synthase: uppS (MAMMFC1_03857).

Compounds on the reference map, across all species
Pyruvate; Acetyl-CoA; D-Glyceraldehyde 3-phosphate; Isopentenyl diphosphate; Dimethylallyl diphosphate; Acetoacetyl-CoA; Geranyl diphosphate; Geranylgeranyl diphosphate; (S)-3-Hydroxy-3-methylglutaryl-CoA; (R)-Mevalonate; trans,trans-Farnesyl diphosphate; (R)-5-Phosphomevalonate; (2E,6E)-Farnesol; (R)-5-Diphosphomevalonate; all-trans-Hexaprenyl diphosphate; cis-1,4-Polyisoprene; 2-trans,6-trans-Farnesal; all-trans-Nonaprenyl diphosphate; all-trans-Octaprenyl diphosphate; all-trans-Heptaprenyl diphosphate; all-trans-Pentaprenyl diphosphate; Protein C-terminal S-farnesyl-L-cysteine; di-trans,poly-cis-Undecaprenyl diphosphate; Protein C-terminal S-farnesyl-L-cysteine methyl ester; Phytyl diphosphate; ditrans,polycis-Polyprenyl diphosphate; Polyprenol; 2-C-Methyl-D-erythritol 4-phosphate; 4-(Cytidine 5'-diphospho)-2-C-methyl-D-erythritol; 2-Phospho-4-(cytidine 5'-diphospho)-2-C-methyl-D-erythritol; 1-Deoxy-D-xylulose 5-phosphate; 2-C-Methyl-D-erythritol 2,4-cyclodiphosphate; 1-Hydroxy-2-methyl-2-butenyl 4-diphosphate; Isoprene; 2-cis,6-trans-Farnesyl diphosphate; all-trans-Decaprenyl diphosphate; trans,octacis-Decaprenyl diphosphate; Farnesylcysteine; 2-cis,6-cis-Farnesyl diphosphate; tritrans,heptacis-Undecaprenyl diphosphate; trans,polycis-Polyprenyl diphosphate; S-Farnesyl protein; trans,trans-Farnesyl phosphate; Isopentenyl phosphate; (R)-Mevalonate 3-phosphate; (R)-Mevalonate 3,5-bisphosphate; trans-Anhydromevalonate 5-phosphate

Modules complete in this genome
* C10-C20 isoprenoid biosynthesis, bacteria (M00364)
* C5 isoprenoid biosynthesis, non-mevalonate pathway (M00096)

Related pathways
* Glycolysis / Gluconeogenesis; Ubiquinone and other terpenoid-quinone biosynthesis; Cysteine and methionine metabolism
